N(7)-methylguanine-tRNA biosynthesis in Enterococcus caccae ATCC BAA-1240

Class: tRNA modification. Proteins placed by automatic annotation (unreviewed entries).

Member: tRNA (guanine(46)-N(7))-methyltransferase (EC 2.1.1.33). Genes: trmB (UC7_02053, R3W9G7)
  guanosine(46) in tRNA + S-adenosyl-L-methionine = N(7)-methylguanosine(46) in tRNA + S-adenosyl-L-homocysteine [RHEA:42708]
